Fatty acid biosynthesis - Haploplasma axanthum
KEGG pathway aaxa00061
Organism: Haploplasma axanthum (Prokaryotes > Bacteria > Mycoplasmatota > Haploplasma)
The steps and any description are KEGG's general ones. This genome's genes are matched to them by orthology.
Class: Metabolism > Lipid metabolism

Fatty acid biosynthesis, elongation (module M00083, complete in this genome)
Step 1: Acetyl-[acyl-carrier protein] + Malonyl-[acyl-carrier protein] => Acetoacetyl-[acp]. Acetyl-[acyl-carrier protein] + Malonyl-[acyl-carrier protein] <=> Acetoacetyl-[acp] + CO2 + Acyl-carrier protein (R04355, EC 2.3.1.179). Catalysed by 3-oxoacyl-[acyl-carrier-protein] synthase II: fabF (NCTC10138_01366).
Step 2: Acetoacetyl-[acp] <=> (3R)-3-Hydroxybutanoyl-[acyl-carrier protein]. (3R)-3-Hydroxybutanoyl-[acyl-carrier protein] + NADP+ <=> Acetoacetyl-[acp] + NADPH + H+ (R04533, EC 1.1.1.100). Catalysed by 3-oxoacyl-[acyl-carrier protein] reductase: fabG (NCTC10138_01367).
Step 3: (3R)-3-Hydroxybutanoyl-[acyl-carrier protein] <=> But-2-enoyl-[acyl-carrier protein]. (3R)-3-Hydroxybutanoyl-[acyl-carrier protein] <=> But-2-enoyl-[acyl-carrier protein] + H2O (R04428, EC 4.2.1.59). Catalysed by 3-hydroxyacyl-[acyl-carrier-protein] dehydratase: fabZ (NCTC10138_01365).
Step 4: But-2-enoyl-[acyl-carrier protein] <=> Butyryl-[acp]. Butyryl-[acp] + NAD+ <=> But-2-enoyl-[acyl-carrier protein] + NADH + H+ (R04429, EC 1.3.1.9). Catalysed by enoyl-[acyl-carrier protein] reductase II: NCTC10138_01369.
Step 5: Butyryl-[acp] + Malonyl-[acyl-carrier protein] => 3-Oxohexanoyl-[acp]. Butyryl-[acp] + Malonyl-[acyl-carrier protein] <=> 3-Oxohexanoyl-[acp] + CO2 + Acyl-carrier protein (R04952, EC 2.3.1.179). Catalysed by 3-oxoacyl-[acyl-carrier-protein] synthase II: fabF.
Step 6: 3-Oxohexanoyl-[acp] <=> (3R)-3-Hydroxyhexanoyl-[acyl-carrier protein]. (3R)-3-Hydroxyhexanoyl-[acyl-carrier protein] + NADP+ <=> 3-Oxohexanoyl-[acp] + NADPH + H+ (R04953, EC 1.1.1.100). Catalysed by 3-oxoacyl-[acyl-carrier protein] reductase: fabG.
Step 7: (3R)-3-Hydroxyhexanoyl-[acyl-carrier protein] <=> trans-Hex-2-enoyl-[acp]. (3R)-3-Hydroxyhexanoyl-[acyl-carrier protein] <=> trans-Hex-2-enoyl-[acp] + H2O (R04954, EC 4.2.1.59). Catalysed by 3-hydroxyacyl-[acyl-carrier-protein] dehydratase: fabZ.
Step 8: trans-Hex-2-enoyl-[acp] <=> Hexanoyl-[acp]. Hexanoyl-[acp] + NAD+ <=> trans-Hex-2-enoyl-[acp] + NADH + H+ (R04955, EC 1.3.1.9). Catalysed by enoyl-[acyl-carrier protein] reductase II: NCTC10138_01369.
Step 9: Hexanoyl-[acp] + Malonyl-[acyl-carrier protein] => 3-Oxooctanoyl-[acp]. Hexanoyl-[acp] + Malonyl-[acyl-carrier protein] <=> 3-Oxooctanoyl-[acp] + CO2 + Acyl-carrier protein (R04957, EC 2.3.1.179). Catalysed by 3-oxoacyl-[acyl-carrier-protein] synthase II: fabF.
Step 10: 3-Oxooctanoyl-[acp] <=> (3R)-3-Hydroxyoctanoyl-[acyl-carrier protein]. (3R)-3-Hydroxyoctanoyl-[acyl-carrier protein] + NADP+ <=> 3-Oxooctanoyl-[acp] + NADPH + H+ (R04536, EC 1.1.1.100). Catalysed by 3-oxoacyl-[acyl-carrier protein] reductase: fabG.
Step 11: (3R)-3-Hydroxyoctanoyl-[acyl-carrier protein] <=> trans-Oct-2-enoyl-[acp]. (3R)-3-Hydroxyoctanoyl-[acyl-carrier protein] <=> trans-Oct-2-enoyl-[acp] + H2O (R04537, EC 4.2.1.59). Catalysed by 3-hydroxyacyl-[acyl-carrier-protein] dehydratase: fabZ.
Step 12: trans-Oct-2-enoyl-[acp] <=> Octanoyl-[acp]. Octanoyl-[acp] + NAD+ <=> trans-Oct-2-enoyl-[acp] + NADH + H+ (R04958, EC 1.3.1.9). Catalysed by enoyl-[acyl-carrier protein] reductase II: NCTC10138_01369.
Step 13: Octanoyl-[acp] + Malonyl-[acyl-carrier protein] => 3-Oxodecanoyl-[acp]. Octanoyl-[acp] + Malonyl-[acyl-carrier protein] <=> 3-Oxodecanoyl-[acp] + CO2 + Acyl-carrier protein (R04960, EC 2.3.1.179). Catalysed by 3-oxoacyl-[acyl-carrier-protein] synthase II: fabF.
Step 14: 3-Oxodecanoyl-[acp] <=> (3R)-3-Hydroxydecanoyl-[acyl-carrier protein]. (3R)-3-Hydroxydecanoyl-[acyl-carrier protein] + NADP+ <=> 3-Oxodecanoyl-[acp] + NADPH (R04534, EC 1.1.1.100). Catalysed by 3-oxoacyl-[acyl-carrier protein] reductase: fabG.
Step 15: (3R)-3-Hydroxydecanoyl-[acyl-carrier protein] <=> trans-Dec-2-enoyl-[acp]. (3R)-3-Hydroxydecanoyl-[acyl-carrier protein] <=> trans-Dec-2-enoyl-[acp] + H2O (R04535, EC 4.2.1.59). Catalysed by 3-hydroxyacyl-[acyl-carrier-protein] dehydratase: fabZ.
Step 16: trans-Dec-2-enoyl-[acp] <=> Decanoyl-[acp]. Decanoyl-[acp] + NAD+ <=> trans-Dec-2-enoyl-[acp] + NADH + H+ (R04961, EC 1.3.1.9). Catalysed by enoyl-[acyl-carrier protein] reductase II: NCTC10138_01369.
Step 17: Decanoyl-[acp] + Malonyl-[acyl-carrier protein] => 3-Oxododecanoyl-[acp]. Decanoyl-[acp] + Malonyl-[acyl-carrier protein] <=> 3-Oxododecanoyl-[acp] + CO2 + Acyl-carrier protein (R04963, EC 2.3.1.179). Catalysed by 3-oxoacyl-[acyl-carrier-protein] synthase II: fabF.
Step 18: 3-Oxododecanoyl-[acp] <=> (3R)-3-Hydroxydodecanoyl-[acyl-carrier protein]. (3R)-3-Hydroxydodecanoyl-[acyl-carrier protein] + NADP+ <=> 3-Oxododecanoyl-[acp] + NADPH + H+ (R04964, EC 1.1.1.100). Catalysed by 3-oxoacyl-[acyl-carrier protein] reductase: fabG.
Step 19: (3R)-3-Hydroxydodecanoyl-[acyl-carrier protein] <=> trans-Dodec-2-enoyl-[acp]. (3R)-3-Hydroxydodecanoyl-[acyl-carrier protein] <=> trans-Dodec-2-enoyl-[acp] + H2O (R04965, EC 4.2.1.59). Catalysed by 3-hydroxyacyl-[acyl-carrier-protein] dehydratase: fabZ.
Step 20: trans-Dodec-2-enoyl-[acp] <=> Dodecanoyl-[acyl-carrier protein]. Dodecanoyl-[acyl-carrier protein] + NAD+ <=> trans-Dodec-2-enoyl-[acp] + NADH + H+ (R04724, EC 1.3.1.9). Catalysed by enoyl-[acyl-carrier protein] reductase II: NCTC10138_01369.
Step 21: Dodecanoyl-[acyl-carrier protein] + Malonyl-[acyl-carrier protein] => 3-Oxotetradecanoyl-[acp]. Dodecanoyl-[acyl-carrier protein] + Malonyl-[acyl-carrier protein] <=> 3-Oxotetradecanoyl-[acp] + CO2 + Acyl-carrier protein (R04726, EC 2.3.1.179). Catalysed by 3-oxoacyl-[acyl-carrier-protein] synthase II: fabF.
Step 22: 3-Oxotetradecanoyl-[acp] <=> (3R)-3-Hydroxytetradecanoyl-[acyl-carrier protein]. (3R)-3-Hydroxytetradecanoyl-[acyl-carrier protein] + NADP+ <=> 3-Oxotetradecanoyl-[acp] + NADPH + H+ (R04566, EC 1.1.1.100). Catalysed by 3-oxoacyl-[acyl-carrier protein] reductase: fabG.
Step 23: (3R)-3-Hydroxytetradecanoyl-[acyl-carrier protein] <=> trans-Tetradec-2-enoyl-[acp]. (3R)-3-Hydroxytetradecanoyl-[acyl-carrier protein] <=> trans-Tetradec-2-enoyl-[acp] + H2O (R04568, EC 4.2.1.59). Catalysed by 3-hydroxyacyl-[acyl-carrier-protein] dehydratase: fabZ.
Step 24: trans-Tetradec-2-enoyl-[acp] <=> Tetradecanoyl-[acp]. Tetradecanoyl-[acp] + NAD+ <=> trans-Tetradec-2-enoyl-[acp] + NADH + H+ (R04966, EC 1.3.1.9). Catalysed by enoyl-[acyl-carrier protein] reductase II: NCTC10138_01369.
Step 25: Tetradecanoyl-[acp] + Malonyl-[acyl-carrier protein] => 3-Oxohexadecanoyl-[acp]. Tetradecanoyl-[acp] + Malonyl-[acyl-carrier protein] <=> 3-Oxohexadecanoyl-[acp] + CO2 + Acyl-carrier protein (R04968, EC 2.3.1.179). Catalysed by 3-oxoacyl-[acyl-carrier-protein] synthase II: fabF.
Step 26: 3-Oxohexadecanoyl-[acp] <=> (3R)-3-Hydroxypalmitoyl-[acyl-carrier protein]. (3R)-3-Hydroxypalmitoyl-[acyl-carrier protein] + NADP+ <=> 3-Oxohexadecanoyl-[acp] + NADPH + H+ (R04543, EC 1.1.1.100). Catalysed by 3-oxoacyl-[acyl-carrier protein] reductase: fabG.
Step 27: (3R)-3-Hydroxypalmitoyl-[acyl-carrier protein] <=> trans-Hexadec-2-enoyl-[acp]. (3R)-3-Hydroxypalmitoyl-[acyl-carrier protein] <=> trans-Hexadec-2-enoyl-[acp] + H2O (R04544, EC 4.2.1.59). Catalysed by 3-hydroxyacyl-[acyl-carrier-protein] dehydratase: fabZ.
Step 28: trans-Hexadec-2-enoyl-[acp] <=> Hexadecanoyl-[acp]. Hexadecanoyl-[acp] + NAD+ <=> trans-Hexadec-2-enoyl-[acp] + NADH + H+ (R04969, EC 1.3.1.9). Catalysed by enoyl-[acyl-carrier protein] reductase II: NCTC10138_01369.

Fatty acid biosynthesis, initiation (module M00082, partly present)
Step 1: Acetyl-CoA <=> Malonyl-CoA. ATP + Acetyl-CoA + HCO3- <=> ADP + Orthophosphate + Malonyl-CoA (R00742, EC 6.4.1.2). Catalysed by acetyl-CoA carboxylase, biotin carboxylase subunit: accC (NCTC10138_01372); acetyl-CoA carboxylase carboxyl transferase subunit alpha: accA (NCTC10138_01370); acetyl-CoA carboxylase carboxyl transferase subunit beta: accD (NCTC10138_01371); acetyl-CoA carboxylase biotin carboxyl carrier protein: accB (NCTC10138_01373).
Step 2: Malonyl-CoA => Malonyl-[acyl-carrier protein]. Malonyl-CoA + Acyl-carrier protein <=> CoA + Malonyl-[acyl-carrier protein] (R01626, EC 2.3.1.39). Catalysed by [acyl-carrier-protein] S-malonyltransferase: fabD (NCTC10138_01368).
Step 3: From the substrate of step 1: Acetyl-CoA => Acetyl-[acyl-carrier protein]. Reaction R01624. No gene is listed for this step.
Step 4: Acetyl-[acyl-carrier protein] + Malonyl-[acyl-carrier protein] => Acetoacetyl-[acp]. Reaction R04355 (fabF), as in step 1 of module M00083.

Further reactions
* Acyl-[acyl-carrier protein] + Malonyl-[acyl-carrier protein] => 3-Oxoacyl-[acyl-carrier protein]. Acyl-[acyl-carrier protein] + Malonyl-[acyl-carrier protein] <=> 3-Oxoacyl-[acyl-carrier protein] + CO2 + Acyl-carrier protein (R02768, EC 2.3.1.179). Catalysed by 3-oxoacyl-[acyl-carrier-protein] synthase II: fabF.
* 3-Oxoacyl-[acyl-carrier protein] <=> (3R)-3-Hydroxyacyl-[acyl-carrier protein]. (3R)-3-Hydroxyacyl-[acyl-carrier protein] + NADP+ <=> 3-Oxoacyl-[acyl-carrier protein] + NADPH + H+ (R02767, EC 1.1.1.100). Catalysed by 3-oxoacyl-[acyl-carrier protein] reductase: fabG.
* (3R)-3-Hydroxyacyl-[acyl-carrier protein] <=> trans-2,3-Dehydroacyl-[acyl-carrier protein]. (3R)-3-Hydroxyacyl-[acyl-carrier protein] <=> trans-2,3-Dehydroacyl-[acyl-carrier protein] + H2O (R10208, EC 4.2.1.59). Catalysed by 3-hydroxyacyl-[acyl-carrier-protein] dehydratase: fabZ.
* trans-2,3-Dehydroacyl-[acyl-carrier protein] <=> Acyl-[acyl-carrier protein]. Acyl-[acyl-carrier protein] + NAD+ <=> trans-2,3-Dehydroacyl-[acyl-carrier protein] + NADH + H+ (R01403, EC 1.3.1.9). Catalysed by enoyl-[acyl-carrier protein] reductase II: NCTC10138_01369.
* Hexadecanoyl-[acp] + Malonyl-[acyl-carrier protein] => 3-Oxostearoyl-[acp]. Hexadecanoyl-[acp] + Malonyl-[acyl-carrier protein] <=> 3-Oxostearoyl-[acp] + Acyl-carrier protein + CO2 (R07762, EC 2.3.1.179). Catalysed by 3-oxoacyl-[acyl-carrier-protein] synthase II: fabF.
* 3-Oxostearoyl-[acp] <=> (3R)-3-Hydroxyoctadecanoyl-[acyl-carrier protein]. 3-Oxostearoyl-[acp] + NADPH + H+ <=> (3R)-3-Hydroxyoctadecanoyl-[acyl-carrier protein] + NADP+ (R07763, EC 1.1.1.100). Catalysed by 3-oxoacyl-[acyl-carrier protein] reductase: fabG.
* (3R)-3-Hydroxyoctadecanoyl-[acyl-carrier protein] <=> (2E)-Octadecenoyl-[acp]. (3R)-3-Hydroxyoctadecanoyl-[acyl-carrier protein] <=> (2E)-Octadecenoyl-[acp] + H2O (R07764, EC 2.3.1.-, 4.2.1.-). Catalysed by 3-hydroxyacyl-[acyl-carrier-protein] dehydratase: fabZ.
* (2E)-Octadecenoyl-[acp] <=> Octadecanoyl-[acyl-carrier protein]. (2E)-Octadecenoyl-[acp] + NADH + H+ <=> Octadecanoyl-[acyl-carrier protein] + NAD+ (R07765, EC 1.3.1.9). Catalysed by enoyl-[acyl-carrier protein] reductase II: NCTC10138_01369.

Other genes on the map
* acpP (NCTC10138_00637): putative Acyl carrier protein homolog [K02078]

Modules complete in this genome
* Fatty acid biosynthesis, elongation (M00083)
